AMP biosynthesis via salvage pathway in Glycomyces buryatensis

Class: Purine metabolism. Proteins placed by automatic annotation (unreviewed entries).

Sub-pathway: AMP from ADP
Step 1 of 1: adenylate kinase (EC 2.7.4.3). Genes: adk (FAB82_22950, A0A4S8PZX8)
  AMP + ATP = 2 ADP [RHEA:12973]

Sub-pathway: AMP from adenine
Step 1 of 1: adenine phosphoribosyltransferase (EC 2.4.2.7). Genes: apt (FAB82_25710, A0A4S8PQW8)
  AMP + diphosphate = 5-phospho-alpha-D-ribose 1-diphosphate + adenine [RHEA:16609]
